Organism: Physcomitrium patens
Source: MapMan bin assignment (MapMan store resource 542)

N-acetyltransferase (3):
pp3c5_12740v3.1, pp3c5_12767v3.1, pp3c5_21790v3.1

MapMan bin: Polyamine metabolism > polyamine conjugation
Identifier: 8.4
Parent bin: Polyamine metabolism
Child terms with annotated genes: Polyamine metabolism > polyamine conjugation > polyamine N-acetyltransferase (NATA) (3)
